Organism: Sorghum bicolor
Source: MapMan bin assignment (PLAZA 5.0)

Phytochrome photoreceptor (3):
LOC8059991, LOC8081072, LOC8086232

PHY-A translocation regulator (1):
LOC8081511

Substrate adaptor module of CUL4-DDB1 ubiquitin ligase complex (2):
- LOC8074618 (protein SUPPRESSOR OF PHYA-105 1)
- LOC8078944 (E3 ubiquitin-protein ligase COP1)

Substrate adaptor of phytochrome signalling SCF ubiquitin ligase (1):
LOC8062696

Substrate adaptor of phytochrome signalling SCF ubiquitin ligase (2):
- LOC8069363 (F-box protein AFR)
- LOC8079943 (F-box/kelch-repeat protein At1g30090)

Transcriptional regulator (5):
LOC8071295, LOC8086399, LOC8070136, LOC110433966, LOC8062228

Phytochrome-mediated agravitropism (1):
- LOC8080221 (uncharacterized LOC8080221)

MapMan bin: External stimuli response > light > red/far red light
Identifier: 26.1.1
Parent bin: External stimuli response > light
Child terms with annotated genes: External stimuli response > light > red/far red light > phytochrome photoreceptor (PHY) (3); External stimuli response > light > red/far red light > PHY-A translocation regulator (FHY1/FHL) (1); External stimuli response > light > red/far red light > substrate adaptor module of CUL4-DDB1 ubiquitin ligase complex (2); External stimuli response > light > red/far red light > substrate adaptor of  phytochrome signalling SCF ubiquitin ligase (EID1) (1); External stimuli response > light > red/far red light > substrate adaptor of phytochrome signalling SCF ubiquitin ligase (AFR) (2); External stimuli response > light > red/far red light > transcriptional regulator (PIF) (5); External stimuli response > light > red/far red light > phytochrome-mediated agravitropism (1)
